Pyridoxal 5'-phosphate salvage in Moraxella lacunata

Class: Cofactor metabolism. Proteins placed by automatic annotation (unreviewed entries).

Sub-pathway: pyridoxal 5'-phosphate from pyridoxine 5'-phosphate
Step 1 of 1: pyridoxal 5'-phosphate synthase (EC 1.4.3.5). Genes: pdxH (NCTC7911_00516, A0A378QFU9)
  pyridoxine 5'-phosphate + O2 = pyridoxal 5'-phosphate + H2O2 [RHEA:15149]
  pyridoxamine 5'-phosphate + O2 + H2O = pyridoxal 5'-phosphate + H2O2 + NH4(+) [RHEA:15817]
